Peroxisomal fatty acid beta-oxidation in Ustilago hordei

Class: Lipid metabolism. Proteins placed by automatic annotation (unreviewed entries).

Member: acyl-CoA oxidase (EC 1.3.3.6). Genes: UHOR_05252 (I2FPJ1), UHOR_06999 (I2FT05), UHOR_03636 (I2FYV3)
  a 2,3-saturated acyl-CoA + O2 = a (2E)-enoyl-CoA + H2O2 [RHEA:38959]
